Tetrahydrofolate interconversion in Flagellimonas sediminis

Class: One-carbon metabolism. Proteins placed by automatic annotation (unreviewed entries).

Member: glycine hydroxymethyltransferase (EC 2.1.2.1). Genes: glyA (GTK07_12120, A0A6I5KT93)
  (6R)-5,10-methylene-5,6,7,8-tetrahydrofolate + glycine + H2O = (6S)-5,6,7,8-tetrahydrofolate + L-serine [RHEA:15481]
Member: methylenetetrahydrofolate reductase (NADH) (EC 1.5.1.54); methylenetetrahydrofolate reductase [NAD(P)H] (EC 1.5.1.20). Genes: metF (GTK07_08805, A0A6I5KRK7)
  (6S)-5-methyl-5,6,7,8-tetrahydrofolate + NAD(+) = (6R)-5,10-methylene-5,6,7,8-tetrahydrofolate + NADH + H(+) [RHEA:19821]
Member: formate--tetrahydrofolate ligase (EC 6.3.4.3). Genes: fhs (GTK07_00830, A0A6I5KN71)
  (6S)-5,6,7,8-tetrahydrofolate + formate + ATP = (6R)-10-formyltetrahydrofolate + ADP + phosphate [RHEA:20221]
Member: methylenetetrahydrofolate dehydrogenase (NADP(+)) (EC 1.5.1.5); methenyltetrahydrofolate cyclohydrolase (EC 3.5.4.9). Genes: folD (GTK07_09970, A0A6I5KV52)
  (6R)-5,10-methylene-5,6,7,8-tetrahydrofolate + NADP(+) = (6R)-5,10-methenyltetrahydrofolate + NADPH [RHEA:22812]
  (6R)-5,10-methenyltetrahydrofolate + H2O = (6R)-10-formyltetrahydrofolate + H(+) [RHEA:23700]
